A KEGG organism pathway
Organism: Lacipirellula parvula (Prokaryotes > Bacteria > Planctomycetota > Lacipirellula)
Derived from the reference map by orthology, which does not show that the pathway is active here.

[Genes]
* PLANPX_3892: hypothetical protein [K02342; EC 2.7.7.7]
* PLANPX_0208: DNA polymerase III alpha subunit [K02337; EC 2.7.7.7]
* PLANPX_0960: DNA polymerase III subunits gamma and tau [K02343; EC 2.7.7.7]
* PLANPX_0878: DNA polymerase III delta prime subunit [K02341; EC 2.7.7.7]
* PLANPX_4544: hypothetical protein [K02340; EC 2.7.7.7]
* PLANPX_6138: DNA polymerase III beta subunit [K02338; EC 2.7.7.7]
* PLANPX_1409: replicative DNA helicase [K02314; EC 5.6.2.3]
* PLANPX_2016: DNA primase [K02316; EC 2.7.7.101]
* PLANPX_1407: single-stranded DNA-binding protein [K03111]
* PLANPX_0995: ribonuclease HI [K03469; EC 3.1.26.4]
* PLANPX_2262: hypothetical protein [K03469; EC 3.1.26.4]
* PLANPX_3190: DNA polymerase I [K02335; EC 2.7.7.7]
* PLANPX_1772: DNA ligase [K01972; EC 6.5.1.2]

Name of this pathway: DNA replication - Lacipirellula parvula
KEGG pathway lpav03030
Class: Genetic Information Processing > Replication and repair
